One subsystem of EMBL GEMs Hyphomonas jannaschiana VP2, a genome-scale metabolic model of Hyphomonas jannaschiana VP2: 6 reactions and 5 genes.
The model file names no subsystems; reactions are grouped by the subsystem or pathway that their identifiers have in BiGG, VMH, KEGG or MetaCyc, so a group may be only a fragment of its pathway.

1. Lysine oxygenase, EC 1.13.12.2
   L-Lysine + O2 → CO2 + H+ + H2O + 5-Aminopentanamide  (cytosol)
   Genes: WP_035583217.1

2. APENTAMAH, EC 3.5.1.30
   H2O + 5-Aminopentanamide → 5-Aminopentanoate + Ammonia  (cytosol)

3. 5-aminopentanoate:2-oxoglutarate aminotransferase, EC 2.6.1.48
   2-Oxoglutarate + 5-Aminopentanoate ⇌ L-Glutamate + 5-Oxopentanoate  (cytosol)

4. Glutarate-semialdehyde:NAD+ oxidoreductase, EC 1.2.1.20
   H2O + NAD+ + 5-Oxopentanoate → 2 H+ + NADH + Glutarate  (cytosol)
   Genes: WP_035569491.1 or WP_035582411.1 or WP_035583511.1

5. Glutaryl-CoA synthetase, EC 6.2.1.6
   ATP + CoA + Glutarate → ADP + Phosphate + Glutaryl-CoA  (cytosol)
   Genes: WP_035579941.1

6. Glutaryl-CoA dehydrogenase (citosol), EC 1.3.99.7
   FAD + H+ + Glutaryl-CoA → Crotonoyl-CoA + CO2 + FADH2  (cytosol)

Genes: WP_035579941.1, WP_035583217.1, WP_035569491.1, WP_035582411.1, WP_035583511.1

Subsystem: Lysine metabolism